Protein translocation > nucleus > nucleocytoplasmic transport > nuclear pore complex (NPC) > nuclear basket > nucleoporin (NUA)
Anthoceros agrestis, MapMan bin assignment (PLAZA 5.0)

Identifier: 23.5.1.1.5.2
Parent bin: Protein translocation > nucleus > nucleocytoplasmic transport > nuclear pore complex (NPC) > nuclear basket

Genes assigned to this bin (1):
- AagrBONN_evm.TU.Sc2ySwM_344.3653
